Organism: Aquirhabdus parva. Proteins placed by automatic annotation (unreviewed entries).

Sub-pathway: (R)-pantoate from 3-methyl-2-oxobutanoate
Step 1 of 2: 3-methyl-2-oxobutanoate hydroxymethyltransferase (EC 2.1.2.11). Genes: panB (HYN46_12075, A0A345P8A2)
  (6R)-5,10-methylene-5,6,7,8-tetrahydrofolate + 3-methyl-2-oxobutanoate + H2O = 2-dehydropantoate + (6S)-5,6,7,8-tetrahydrofolate [RHEA:11824]
Step 2 of 2: 2-dehydropantoate 2-reductase (EC 1.1.1.169). Genes: HYN46_15335 (A0A345P9Y3)
  (R)-pantoate + NADP(+) = 2-dehydropantoate + NADPH + H(+) [RHEA:16233]

Sub-pathway: beta-alanine from L-aspartate
Step 1 of 1: aspartate 1-decarboxylase (EC 4.1.1.11). Genes: panD (HYN46_05275, A0A345P4U1)
  L-aspartate + H(+) = beta-alanine + CO2 [RHEA:19497]

Sub-pathway: (R)-pantothenate from (R)-pantoate and beta-alanine
Step 1 of 1: pantoate--beta-alanine ligase (AMP-forming) (EC 6.3.2.1). Genes: panC (HYN46_12080, A0A345P8A3)
  (R)-pantoate + beta-alanine + ATP = (R)-pantothenate + AMP + diphosphate + H(+) [RHEA:10912]

Pathway: (R)-pantothenate biosynthesis (cofactor biosynthesis) in Aquirhabdus parva.
